Pathway: Riboflavin metabolism - Corynebacterium poyangense
KEGG pathway cpoy00740
Organism: Corynebacterium poyangense (Prokaryotes > Bacteria > Actinomycetota > Corynebacterium)
The steps and any description are KEGG's general ones. This genome's genes are matched to them by orthology.
Class: Metabolism > Metabolism of cofactors and vitamins

[Riboflavin biosynthesis, plants and bacteria, GTP => riboflavin/FMN/FAD (module M00125, partly present)]
1. GTP => 2,5-Diamino-6-(5-phospho-D-ribosylamino)pyrimidin-4(3H)-one. GTP + 4 H2O <=> Formate + 2,5-Diamino-6-(5-phospho-D-ribosylamino)pyrimidin-4(3H)-one + 2 Orthophosphate (R00425, EC 3.5.4.25). Catalysed by 3,4-dihydroxy 2-butanone 4-phosphate synthase / GTP cyclohydrolase II: GP475_06250.
2. 2,5-Diamino-6-(5-phospho-D-ribosylamino)pyrimidin-4(3H)-one => 5-Amino-6-(5'-phosphoribosylamino)uracil. 2,5-Diamino-6-(5-phospho-D-ribosylamino)pyrimidin-4(3H)-one + H2O <=> 5-Amino-6-(5'-phosphoribosylamino)uracil + Ammonia (R03459, EC 3.5.4.26). Catalysed by diaminohydroxyphosphoribosylaminopyrimidine deaminase / 5-amino-6-(5-phosphoribosylamino)uracil reductase: ribD (GP475_06260).
3. 5-Amino-6-(5'-phosphoribosylamino)uracil => 5-Amino-6-(5'-phospho-D-ribitylamino)uracil. 5-Amino-6-(5'-phospho-D-ribitylamino)uracil + NADP+ <=> 5-Amino-6-(5'-phosphoribosylamino)uracil + NADPH + H+ (R03458, EC 1.1.1.193). Catalysed by diaminohydroxyphosphoribosylaminopyrimidine deaminase / 5-amino-6-(5-phosphoribosylamino)uracil reductase: ribD.
4. 5-Amino-6-(5'-phospho-D-ribitylamino)uracil => 5-Amino-6-(1-D-ribitylamino)uracil. Reaction R07280. No gene is listed for this step.
5. New starting compound: D-Ribulose 5-phosphate => L-3,4-Dihydroxybutan-2-one 4-phosphate. D-Ribulose 5-phosphate <=> L-3,4-Dihydroxybutan-2-one 4-phosphate + Formate (R07281, EC 4.1.99.12). Catalysed by 3,4-dihydroxy 2-butanone 4-phosphate synthase / GTP cyclohydrolase II: GP475_06250.
6. 5-Amino-6-(1-D-ribitylamino)uracil + L-3,4-Dihydroxybutan-2-one 4-phosphate => 6,7-Dimethyl-8-(D-ribityl)lumazine. 5-Amino-6-(1-D-ribitylamino)uracil + L-3,4-Dihydroxybutan-2-one 4-phosphate <=> 6,7-Dimethyl-8-(D-ribityl)lumazine + 2 H2O + Orthophosphate (R04457, EC 2.5.1.78). Catalysed by 6,7-dimethyl-8-ribityllumazine synthase: GP475_06245.
7. 6,7-Dimethyl-8-(D-ribityl)lumazine => Riboflavin. 2 6,7-Dimethyl-8-(D-ribityl)lumazine <=> Riboflavin + 5-Amino-6-(1-D-ribitylamino)uracil (R00066, EC 2.5.1.9). Catalysed by riboflavin synthase: GP475_06255.
8. Riboflavin => FMN. ATP + Riboflavin <=> ADP + FMN (R00549, EC 2.7.1.26). Catalysed by riboflavin kinase / FMN adenylyltransferase: GP475_07140.
9. FMN => FAD. ATP + FMN <=> Diphosphate + FAD (R00161, EC 2.7.7.2). Catalysed by riboflavin kinase / FMN adenylyltransferase: GP475_07140.

[Further reactions]
* Prenol => Dimethylallyl phosphate. Prenol + ATP <=> Dimethylallyl phosphate + ADP (R12897, EC 2.7.1.-). Catalysed by hydroxyethylthiazole kinase: thiM (GP475_05765).
